Organism: Lotus japonicus
Source: PlantRegMap
Method: promoter motif matches that lie in conserved elements or pass the FunTFBS conservation filter

Targets with a functional binding site (FunTFBS) (32):
Lj0g3v0126409 Lj0g3v0170029 Lj0g3v0241449 Lj0g3v0242669 Lj0g3v0278879 Lj0g3v0281149 Lj0g3v0284739 Lj0g3v0284749 Lj0g3v0301739 Lj0g3v0305549 Lj0g3v0311439 Lj0g3v0320719 Lj0g3v0321419 Lj0g3v0346859 Lj1g3v1809930 Lj1g3v1819840 Lj1g3v3329070 Lj1g3v4447120 Lj1g3v4551290.2 Lj1g3v4717390 Lj1g3v5062530 Lj2g3v1203500 Lj2g3v1984370 Lj2g3v1984380 Lj3g3v0428810
Lj3g3v2314200 Lj4g3v1683130 Lj4g3v2374940 Lj4g3v3114090 Lj5g3v0626990 Lj5g3v2244660 Lj6g3v0057860

Targets with a motif in a conserved element (202):
Lj4g3v0450770, Lj0g3v0323839, Lj0g3v0329249, Lj0g3v0348469, Lj0g3v0132479, Lj0g3v0334939, Lj2g3v3209590, Lj0g3v0304249, Lj0g3v0296879, Lj0g3v0335889, Lj0g3v0358399, Lj0g3v0345899, Lj0g3v0352219, Lj0g3v0298189, Lj0g3v0356609, Lj0g3v0336909, Lj0g3v0350249, Lj0g3v0325659, Lj1g3v3597090, Lj0g3v0159239, Lj0g3v0362429, Lj0g3v0298029, Lj0g3v0324719, Lj2g3v0856650, Lj2g3v1499270,
Lj0g3v0320669, Ljchlorog3v0010810, Lj0g3v0309599, Lj0g3v0169239, Lj4g3v2512820, Lj0g3v0297489, Lj0g3v0306529, Lj0g3v0360299, Lj5g3v2258600, Lj0g3v0345129, Lj0g3v0296639, Lj0g3v0319099, Lj0g3v0342369, Lj0g3v0298139, Lj0g3v0271959, Lj2g3v0922610, Lj0g3v0297239, Lj0g3v0348669, Lj0g3v0333449, Lj0g3v0201639, Lj0g3v0308229, Lj0g3v0364439, Lj4g3v0338470, Lj0g3v0257929, Lj0g3v0318609,
Lj0g3v0362809, Lj5g3v2259680, Lj0g3v0079669, Lj0g3v0298669, Lj6g3v1175130, Lj0g3v0359729, Lj0g3v0334689, Lj1g3v1798460, Lj0g3v0325449, Lj0g3v0313439, Lj0g3v0023409, Lj0g3v0296399, Lj0g3v0319269, Lj5g3v2238710, Lj0g3v0325139, Lj4g3v1234910, Lj1g3v3115320, Lj5g3v1811810, Lj0g3v0334869, Lj4g3v2296120, Lj0g3v0359359, Lj0g3v0321999, Lj0g3v0289579, Lj0g3v0363569, Lj0g3v0345049,
Lj0g3v0357869, Lj0g3v0330409, Lj0g3v0356849, Lj1g3v2096100, Lj0g3v0301169, Lj0g3v0329929, Lj0g3v0317139, Lj5g3v2045840, Lj5g3v0405080, Lj4g3v0338520, Lj0g3v0237229, Lj6g3v2218450, Lj1g3v4144850, Lj0g3v0308789, Lj6g3v2218500, Ljchlorog3v0010770, Lj0g3v0360869, Lj4g3v1774690, Lj0g3v0356529, Lj0g3v0303609, Lj0g3v0351199, Lj1g3v5031300, Lj0g3v0325149, Lj0g3v0320039, Lj6g3v0920680,
Lj0g3v0257909, Lj0g3v0303179, Lj0g3v0330599, Lj0g3v0282489, Lj0g3v0131359, Lj3g3v3714380, Lj0g3v0342109, Lj0g3v0326389, Lj0g3v0300189, Lj4g3v0338540, Lj0g3v0160249, Lj0g3v0323829, Lj0g3v0300719, Lj0g3v0279279, Lj0g3v0129839, Lj0g3v0354229, Lj2g3v0866670, Lj0g3v0305129, Lj0g3v0356029, Lj0g3v0334469, Lj2g3v0191790, Lj0g3v0330389, Lj0g3v0316849, Lj0g3v0304149, Lj4g3v2846290,
Lj0g3v0298179, Lj0g3v0307809, Lj0g3v0329259, Lj0g3v0356539, Lj4g3v0450630, Lj0g3v0334179, Lj3g3v0370450, Lj0g3v0019779, Lj0g3v0357879, Lj0g3v0271969, Lj0g3v0325829, Lj4g3v1212380, Lj0g3v0350639, Lj0g3v0356789, Lj1g3v3443810, Lj4g3v2203580, Lj3g3v2576730, Lj0g3v0351239, Lj0g3v0361219, Lj0g3v0342099, Lj0g3v0354219, Lj0g3v0160279, Lj0g3v0355449, Lj0g3v0300559, Lj2g3v3318930,
Lj0g3v0348659, Lj1g3v3443820, Lj0g3v0332559, Lj3g3v3712320, Lj0g3v0322149, Lj0g3v0330669, Lj0g3v0356839, Lj1g3v3597100, Lj0g3v0339399, Lj3g3v1262260, Lj0g3v0330379, Lj0g3v0294849, Lj0g3v0342659, Lj0g3v0098369, Lj1g3v3381200, Lj0g3v0298069, Lj0g3v0317129, Lj0g3v0339979, Lj2g3v1499280, Lj0g3v0321719, Lj0g3v0160289, Lj0g3v0257919.2, Lj0g3v0349219, Lj0g3v0334229, Lj0g3v0290469,
Lj0g3v0319069, Lj0g3v0343529, Lj0g3v0294279, Lj6g3v1901350, Lj0g3v0300409, Lj5g3v1414170, Lj0g3v0309409, Lj0g3v0327539, Lj0g3v0346059, Lj4g3v2203570, Lj0g3v0292169, Lj4g3v1787080, Lj2g3v1499260, Lj5g3v2259690, Lj0g3v0009119, Lj0g3v0050209, Lj0g3v0327549, Lj0g3v0326929, Lj0g3v0241899, Lj2g3v3339610, Lj0g3v0358109, Lj2g3v1915590, Lj0g3v0153239, Lj0g3v0302569, Lj0g3v0301779,
Lj0g3v0290799, Lj0g3v0241689

Regulon: Lj0g3v0072079 targets
